# TSHR
Organism: Macaca mulatta

Ligands in cell-cell communication lists:
1. CGA (Glycoprotein hormones alpha chain): listed by ConnectomeDB2025; inferred from the human pair; PMID 7919997
2. FN1: listed by ConnectomeDB2025; inferred from the human pair; PMID 11981027
3. GPHA2: listed by ConnectomeDB2025; inferred from the human pair; PMID 12045258
4. GPHB5: listed by ConnectomeDB2025; inferred from the human pair; PMID 16210345
5. TSHB: listed by ConnectomeDB2025; inferred from the human pair; PMID 15571461, 2558651